Organism: Avicennia marina
Source: MapMan bin assignment (PLAZA 5.0)

Phosphatidylinositol kinase component (1):
MSTRG.16667

Regulatory component RAPTOR (2):
MSTRG.18962, MSTRG.5523

Regulatory component LST8 (1):
MSTRG.6450

MapMan bin: Multi-process regulation > TOR (Target Of Rapamycin) signalling > TORC complex
Identifier: 27.10.1
Parent bin: Multi-process regulation > TOR (Target Of Rapamycin) signalling
Child terms with annotated genes: Multi-process regulation > TOR (Target Of Rapamycin) signalling > TORC complex > phosphatidylinositol kinase component TOR (1); Multi-process regulation > TOR (Target Of Rapamycin) signalling > TORC complex > regulatory component RAPTOR (2); Multi-process regulation > TOR (Target Of Rapamycin) signalling > TORC complex > regulatory component LST8 (1)
